# Benzoate degradation - Lysobacter soli
KEGG pathway lsol00362
Organism: Lysobacter soli (Prokaryotes > Bacteria > other Gammaproteobacteria > Lysobacter)
The steps and any description are KEGG's general ones. This genome's genes are matched to them by orthology.
Class: Metabolism > Xenobiotics biodegradation and metabolism

[Reactions]
- 2-Hydroxy-2,4-pentadienoate => 4-Hydroxy-2-oxopentanoate. 2-Hydroxy-2,4-pentadienoate + H2O <=> 4-Hydroxy-2-oxopentanoate (R02601, EC 4.2.1.80). Catalysed by 2-keto-4-pentenoate hydratase: GOY17_01955.
- 2-Hydroxymuconate semialdehyde => 2-Hydroxymuconate. 2-Hydroxymuconate semialdehyde + NAD+ + H2O <=> 2-Hydroxymuconate + NADH + H+ (R02762, EC 1.2.1.85). Catalysed by aminomuconate-semialdehyde/2-hydroxymuconate-6-semialdehyde dehydrogenase: GOY17_11460.
- 2-Hydroxymuconate <=> gamma-Oxalocrotonate (R03966, EC 5.3.2.6). Catalysed by 4-oxalocrotonate tautomerase: GOY17_09320, GOY17_09030.
- 3-Oxoadipyl-CoA => Succinyl-CoA + Acetyl-CoA. Succinyl-CoA + Acetyl-CoA <=> CoA + 3-Oxoadipyl-CoA (R00829, EC 2.3.1.16). Catalysed by acetyl-CoA acyltransferase: GOY17_08150.
- 3-Hydroxypimeloyl-CoA => 3-Oxopimeloyl-CoA. 3-Hydroxypimeloyl-CoA + NAD+ <=> 3-Oxopimeloyl-CoA + NADH + H+ (R05305, EC 1.1.1.35). Catalysed by 3-hydroxyacyl-CoA dehydrogenase / enoyl-CoA hydratase / 3-hydroxybutyryl-CoA epimerase: GOY17_12570; 3-hydroxyacyl-CoA dehydrogenase: GOY17_08155.
- 3-Oxopimeloyl-CoA => Glutaryl-CoA. 3-Oxopimeloyl-CoA + CoA <=> Glutaryl-CoA + Acetyl-CoA (R05586, EC 2.3.1.16). Catalysed by acetyl-CoA acyltransferase: GOY17_08150.
- Glutaryl-CoA => Crotonoyl-CoA. Glutaryl-CoA + Electron-transferring flavoprotein <=> Crotonoyl-CoA + Reduced electron-transferring flavoprotein + CO2 (R02488, EC 1.3.8.6). Catalysed by glutaryl-CoA dehydrogenase: GOY17_11365.
- Crotonoyl-CoA => (S)-3-Hydroxybutanoyl-CoA. (S)-3-Hydroxybutanoyl-CoA <=> Crotonoyl-CoA + H2O (R03026, EC 4.2.1.17). Catalysed by 3-hydroxyacyl-CoA dehydrogenase / enoyl-CoA hydratase / 3-hydroxybutyryl-CoA epimerase: GOY17_12570.
- Acetoacetyl-CoA => Acetyl-CoA. 2 Acetyl-CoA <=> CoA + Acetoacetyl-CoA (R00238, EC 2.3.1.16, 2.3.1.9). Catalysed by acetyl-CoA C-acetyltransferase: GOY17_18235, GOY17_11905; acetyl-CoA acyltransferase: GOY17_08150.

[Compounds on the reference map, across all species]
Pyruvate; Acetyl-CoA; Oxaloacetate; Acetaldehyde; Catechol; Succinyl-CoA; Phenol; 4-Hydroxybenzoate; Benzoate; 2,3-Dihydroxybenzoate; 3,4-Dihydroxybenzoate; Acetoacetyl-CoA; Benzoyl-CoA; Glutaryl-CoA; Hydroquinone; 3-Hydroxybenzoate; 2-Hydroxy-2,4-pentadienoate; 2,5-Dihydroxybenzoate; 2-Hydroxymuconate semialdehyde; 3-Oxoadipate; Crotonoyl-CoA; Pimeloyl-CoA; (S)-3-Hydroxybutanoyl-CoA; 3-Carboxy-cis,cis-muconate; 2-Carboxy-2,5-dihydro-5-oxofuran-2-acetate; Benzene; Resorcinol; 2-Maleylacetate; 3-Oxoadipyl-CoA; Glutaconyl-1-CoA; cis,cis-Muconate; 2-Hydroxymuconate; 4-Methoxybenzoate; Benzene-1,2,4-triol; 4-Hydroxybenzoyl-CoA; gamma-Oxalocrotonate; 2-Oxo-2,3-dihydrofuran-5-acetate; 4-Hydroxy-2-oxopentanoate; 2-Pyrone-4,6-dicarboxylate; 3-Hydroxy-cis,cis-muconate; 4-Oxocyclohexanecarboxylate; cis-1,2-Dihydrobenzene-1,2-diol; 4-Carboxy-4-hydroxy-2-oxoadipate; (1E,3E)-4-Hydroxybuta-1,3-diene-1,2,4-tricarboxylate; trans-4-Hydroxycyclohexanecarboxylate; (1E)-4-Oxobut-1-ene-1,2,4-tricarboxylate; 3-Carboxy-2-hydroxymuconate semialdehyde; 4-Carboxy-2-hydroxymuconate semialdehyde; 3-Carboxy-2,5-dihydro-5-oxofuran-2-acetate; 2-Hydroxy-2-hydropyrone-4,6-dicarboxylate; Parapyruvate; 4-Methylene-2-oxoglutarate; (1R,6S)-1,6-Dihydroxycyclohexa-2,4-diene-1-carboxylate; Cyclohexa-1,5-diene-1-carbonyl-CoA; 2-Aminobenzenesulfonate; 3-Sulfocatechol; 3-Hydroxypimeloyl-CoA; 3-Oxopimeloyl-CoA; 6-Carboxyhex-2-enoyl-CoA; 6-Hydroxycyclohex-1-ene-1-carbonyl-CoA; Cyclohexa-2,5-diene-1-carbonyl-CoA; Cyclohexa-1,4-diene-1-carbonyl-CoA; Cyclohex-1-ene-1-carbonyl-CoA; 2-Hydroxycyclohexane-1-carbonyl-CoA; 2-Oxocyclohexane-1-carbonyl-CoA; 6-Oxocyclohex-1-ene-1-carbonyl-CoA; Cyclohexane-1-carboxylate; Cyclohexane-1-carbonyl-CoA; 5-Carboxy-2-pentenoyl-CoA; (S)-5-Oxo-2,5-dihydrofuran-2-acetate; 3,4-Didehydroadipyl-CoA; 3,4-Didehydroadipyl-CoA semialdehyde; 2,3-Epoxy-2,3-dihydrobenzoyl-CoA; 2,6-Dihydroxybenzoate; cis-4-Hydroxycyclohexane-1-carboxylate; 4-Oxocyclohex-2-ene-1-carboxylate; 4-Oxocyclohex-2,5-dienecarboxylate

[Related pathways]
- Glycolysis / Gluconeogenesis; Citrate cycle (TCA cycle); Tyrosine metabolism; Phenylalanine metabolism; Chlorocyclohexane and chlorobenzene degradation; Aminobenzoate degradation; Folate biosynthesis
